# Benzoate degradation - Aerococcus mictus
KEGG pathway amit00362
Organism: Aerococcus mictus (Prokaryotes > Bacteria > Bacilli > Aerococcus)
Genes are placed on KEGG's reference pathway by orthology. The organism may not use every step.
Only part of this genome's gene assignments is listed here.
Class: Metabolism > Xenobiotics biodegradation and metabolism

## Reactions
- 2-Hydroxymuconate <=> gamma-Oxalocrotonate (R03966, EC 5.3.2.6). Catalysed by 4-oxalocrotonate tautomerase: DBT49_0008640.
- 2-Carboxy-2,5-dihydro-5-oxofuran-2-acetate <=> 2-Oxo-2,3-dihydrofuran-5-acetate. 2-Carboxy-2,5-dihydro-5-oxofuran-2-acetate <=> 2-Oxo-2,3-dihydrofuran-5-acetate + CO2 (R03470, EC 4.1.1.44). Catalysed by 4-carboxymuconolactone decarboxylase: DBT49_0009245.
- Glutaryl-CoA => Crotonoyl-CoA. Glutaryl-CoA + Electron-transferring flavoprotein <=> Crotonoyl-CoA + Reduced electron-transferring flavoprotein + CO2 (R02488, EC 1.3.8.6). Catalysed by glutaryl-CoA dehydrogenase: DBT49_0009665.
- (S)-3-Hydroxybutanoyl-CoA => Acetoacetyl-CoA. (S)-3-Hydroxybutanoyl-CoA + NADP+ <=> Acetoacetyl-CoA + NADPH + H+ (R01976, EC 1.1.1.157). Catalysed by 3-hydroxybutyryl-CoA dehydrogenase: DBT49_0009670.
- Acetoacetyl-CoA => Acetyl-CoA. 2 Acetyl-CoA <=> CoA + Acetoacetyl-CoA (R00238, EC 2.3.1.9). Catalysed by acetyl-CoA C-acetyltransferase: DBT49_0004860.
